Organism: Durio zibethinus
Source: MapMan bin assignment (PLAZA 5.0)

Genes assigned to this bin (1):
- Duzib114G0164

MapMan bin: Photosynthesis > photophosphorylation > photosystem I > LHC-I complex > component LHCa1
Identifier: 1.1.4.1.1
Parent bin: Photosynthesis > photophosphorylation > photosystem I > LHC-I complex
